# Long-term potentiation - Cercocebus atys (sooty mangabey)
KEGG pathway caty04720
Organism: Cercocebus atys (sooty mangabey) (Eukaryotes > Animals > Mammals > Primates)
The steps and any description are KEGG's general ones. This genome's genes are matched to them by orthology.
Class: Organismal Systems > Nervous system

Hippocampal long-term potentiation (LTP), a long-lasting increase in synaptic efficacy, is the molecular basis for learning and memory. Tetanic stimulation of afferents in the CA1 region of the hippocampus induces glutamate release and activation of glutamate receptors in dendritic spines. A large increase in [Ca2+]i resulting from influx through NMDA receptors leads to constitutive activation of CaM kinase II (CaM KII) . Constitutively active CaM kinase II phosphorylates AMPA receptors, resulting in potentiation of the ionic conductance of AMPA receptors. Early-phase LTP (E-LTP) expression is due, in part, to this phosphorylation of the AMPA receptor. It is hypothesized that postsynaptic Ca2+ increases generated through NMDA receptors activate several signal transduction pathways including the Erk/MAP kinase and cAMP regulatory pathways. The convergence of these pathways at the level of the CREB/CRE transcriptional pathway may increase expression of a family of genes required for late-phase LTP (L-LTP).

Interactions and regulation (reference wiring, genes placed by orthology)
* Key: -> activation, -| inhibition, => induced expression, =| repressed expression, --- binding, -+- dissociation, ..> indirect effect, -/- lost interaction, ... state change.
* L-Glutamate -> GRIA1/GRIA2; GRIN1 group (GRIN1, GRIN2A, GRIN2B, GRIN2C, GRIN2D); GRM1/GRM5
* GRIA1/GRIA2 ..> GRIN1 group
* GRIN1 group is linked to CALM2 group (CALM2, CALML6, CALM3, CALM1, CALML3, CALML5, CALML4, 105581752 [CALM]) via Calcium cation
* CALM2 group is linked to CACNA1C and ITPR1/ITPR2/ITPR3 via Calcium cation
* CALM2 group -> PPP3CA group (PPP3CA, PPP3CC, PPP3CB, PPP3R1, PPP3R2); ADCY1/ADCY8; CAMK2D group (CAMK2D, CAMK2A, CAMK2B, CAMK2G); HRAS/KRAS/NRAS; CAMK4
* ADCY1/ADCY8 is linked to PRKACG/PRKACB/PRKACA and RAPGEF3 via 3',5'-Cyclic AMP
* RAPGEF3 -> RAP1A/RAP1B
* RAP1A/RAP1B -> BRAF/RAF1/ARAF
* BRAF/RAF1/ARAF -> MAP2K1/MAP2K2
* MAP2K1/MAP2K2 -> MAPK1/MAPK3
* MAPK1/MAPK3 -> RPS6KA3 group (RPS6KA3, RPS6KA2, RPS6KA6, RPS6KA1)
* RPS6KA3 group -> ATF4 (phosphorylation)
* PRKACG/PRKACB/PRKACA -> RAP1A/RAP1B; MAPK1/MAPK3
* PRKACG/PRKACB/PRKACA -> GRIA1/GRIA2; PPP1R1A (phosphorylation)
* PPP1R1A -| PPP1CC/PPP1CA/PPP1CB
* PPP1CC/PPP1CA/PPP1CB -| CAMK2D group
* CAMK2D group -> GRM1/GRM5
* CAMK2D group -> GRIA1/GRIA2 (phosphorylation)
* CAMK2D group ..> MAPK1/MAPK3
* GRM1/GRM5 -> GNAQ
* GNAQ -> PLCB2 group (PLCB2, PLCB3, PLCB4, PLCB1)
* PLCB2 group is linked to PRKCA/PRKCB/PRKCG via Diacylglycerol
* PLCB2 group is linked to ITPR1/ITPR2/ITPR3 via D-myo-Inositol 1,4,5-trisphosphate
* PRKCA/PRKCB/PRKCG ..> GRIN1 group
* PPP3CA group -| PPP1R1A
* HRAS/KRAS/NRAS -> BRAF/RAF1/ARAF
* CAMK4 -> CREBBP/EP300 (phosphorylation)
* CREBBP/EP300 --- ATF4

Genes
* PPP3CA (105571365): serine/threonine-protein phosphatase 2B catalytic subunit alpha isoform isoform X1 [K04348; EC 3.1.3.16]
* CAMK2D (105571464): calcium/calmodulin-dependent protein kinase type II subunit delta isoform X1 [K04515; EC 2.7.11.17]
* CREBBP (105572093): CREB-binding protein isoform X1 [K04498; EC 2.3.1.48]
* GRIN2A (105572154): glutamate receptor ionotropic, NMDA 2A [K05209]
* EP300 (105572514): histone acetyltransferase p300 isoform X1 [K04498; EC 2.3.1.48]
* ATF4 (105572871): cyclic AMP-dependent transcription factor ATF-4 [K04374]
* PPP1CC (105573406): serine/threonine-protein phosphatase PP1-gamma catalytic subunit [K06269; EC 3.1.3.16]
* PLCB2 (105574260): 1-phosphatidylinositol 4,5-bisphosphate phosphodiesterase beta-2 [K05858; EC 3.1.4.11]
* RPS6KA3 (105574798): ribosomal protein S6 kinase alpha-3 [K04373; EC 2.7.11.1]
* RPS6KA2 (105575082): ribosomal protein S6 kinase alpha-2 isoform X1 [K04373; EC 2.7.11.1]
* PPP3R1 (105576501): calcineurin subunit B type 1 isoform X1 [K06268]
* CAMK4 (105576638): calcium/calmodulin-dependent protein kinase type IV isoform X1 [K05869; EC 2.7.11.17]
* HRAS (105577198): GTPase HRas isoform X1 [K02833]
* PPP1CA (105577361): serine/threonine-protein phosphatase PP1-alpha catalytic subunit [K06269; EC 3.1.3.16]
* PLCB3 (105577494): 1-phosphatidylinositol 4,5-bisphosphate phosphodiesterase beta-3 isoform X1 [K05858; EC 3.1.4.11]
* GRIN2C (105577760): glutamate receptor ionotropic, NMDA 2C isoform X1 [K05211]
* PPP1CB (105578430): serine/threonine-protein phosphatase PP1-beta catalytic subunit isoform X1 [K06269; EC 3.1.3.16]
* PPP3CC (105579229): serine/threonine-protein phosphatase 2B catalytic subunit gamma isoform isoform X1 [K04348; EC 3.1.3.16]
* PPP1R1A (105580234): protein phosphatase 1 regulatory subunit 1A [K08050]
* RAPGEF3 (105580438): rap guanine nucleotide exchange factor 3 isoform X1 [K08014]
* GRIN1 (105580611): glutamate receptor ionotropic, NMDA 1 isoform X1 [K05208]
* 105581752: calmodulin [K02183]
* PLCB4 (105582089): 1-phosphatidylinositol 4,5-bisphosphate phosphodiesterase beta-4 isoform X1 [K05858; EC 3.1.4.11]
* PLCB1 (105582092): 1-phosphatidylinositol 4,5-bisphosphate phosphodiesterase beta-1 [K05858; EC 3.1.4.11]
* CACNA1C (105582968): voltage-dependent L-type calcium channel subunit alpha-1C isoform X1 [K04850]
* PRKACG (105584148): cAMP-dependent protein kinase catalytic subunit gamma [K04345; EC 2.7.11.11]
* GNAQ (105584209): guanine nucleotide-binding protein G(q) subunit alpha [K04634]
* KRAS (105585038): GTPase KRas isoform X1 [K07827]
* GRIN2B (105585127): glutamate receptor ionotropic, NMDA 2B isoform X1 [K05210]
* ITPR1 (105585726): LOW QUALITY PROTEIN: inositol 1,4,5-trisphosphate receptor type 1 [K04958]
* RAF1 (105585803): RAF proto-oncogene serine/threonine-protein kinase isoform X1 [K04366; EC 2.7.11.1]
* PRKCB (105586076): protein kinase C beta type isoform X1 [K19662; EC 2.7.11.13]
* ADCY1 (105588320): adenylate cyclase type 1 [K08041; EC 4.6.1.1]
* ADCY8 (105588369): adenylate cyclase type 8 isoform X1 [K08048; EC 4.6.1.1]
* GRM1 (105588798): metabotropic glutamate receptor 1 isoform X1 [K04603]
* BRAF (105589671): serine/threonine-protein kinase B-raf isoform X1 [K04365; EC 2.7.11.1]
* CAMK2A (105589879): calcium/calmodulin-dependent protein kinase type II subunit alpha isoform X1 [K04515; EC 2.7.11.17]
* GRIA1 (105589917): glutamate receptor 1 isoform X1 [K05197]
* ARAF (105590503): serine/threonine-protein kinase A-Raf [K08845; EC 2.7.11.1]
* CALM2 (105590605): calmodulin [K02183]
* MAP2K2 (105591800): dual specificity mitogen-activated protein kinase kinase 2 isoform X1 [K04369; EC 2.7.12.2]
* GRM5 (105592965): metabotropic glutamate receptor 5 isoform X1 [K04604]
* PPP3R2 (105593014): calcineurin subunit B type 2 [K06268]
* ITPR3 (105593244): LOW QUALITY PROTEIN: inositol 1,4,5-trisphosphate receptor type 3 [K04960]
* PRKACB (105593561): cAMP-dependent protein kinase catalytic subunit beta isoform X1 [K04345; EC 2.7.11.11]
* RPS6KA6 (105593758): ribosomal protein S6 kinase alpha-6 isoform X1 [K04373; EC 2.7.11.1]
* RAP1A (105594391): ras-related protein Rap-1A [K04353]
* CALML6 (105594435): calmodulin-like protein 6 isoform X1 [K02183]
* RPS6KA1 (105594925): ribosomal protein S6 kinase alpha-1 isoform X1 [K04373; EC 2.7.11.1]
* CALM3 (105595186): calmodulin isoform X1 [K02183]
* GRIN2D (105595236): LOW QUALITY PROTEIN: glutamate receptor ionotropic, NMDA 2D [K05212]
* PRKCG (105595654): protein kinase C gamma type [K19663; EC 2.7.11.13]
* NRAS (105596344): GTPase NRas isoform X1 [K07828]
* CALM1 (105596563): calmodulin [K02183]
* CAMK2B (105596908): calcium/calmodulin-dependent protein kinase type II subunit beta isoform X1 [K04515; EC 2.7.11.17]
* PPP3CB (105597329): serine/threonine-protein phosphatase 2B catalytic subunit beta isoform isoform X1 [K04348; EC 3.1.3.16]
* CAMK2G (105597344): calcium/calmodulin-dependent protein kinase type II subunit gamma isoform X1 [K04515; EC 2.7.11.17]
* CALML3 (105597438): calmodulin-like protein 3 [K02183]
* CALML5 (105597439): calmodulin-like protein 5 [K02183]
* GRIA2 (105597886): glutamate receptor 2 isoform X1 [K05198]
* MAPK1 (105598233): mitogen-activated protein kinase 1 [K04371; EC 2.7.11.24]
* MAPK3 (105598850): mitogen-activated protein kinase 3 [K04371; EC 2.7.11.24]
* PRKCA (105599331): protein kinase C alpha type isoform X1 [K02677; EC 2.7.11.13]
* RAP1B (105600503): ras-related protein Rap-1b isoform X1 [K07836]
* CALML4 (105600970): LOW QUALITY PROTEIN: calmodulin-like protein 4 [K02183]
* MAP2K1 (105601165): dual specificity mitogen-activated protein kinase kinase 1 [K04368; EC 2.7.12.2]
* ITPR2 (105601409): inositol 1,4,5-trisphosphate receptor type 2 isoform X1 [K04959]
* PRKACA (105601580): cAMP-dependent protein kinase catalytic subunit alpha [K04345; EC 2.7.11.11]

Compounds on the reference map, across all species
L-Glutamate; Calcium cation; Diacylglycerol; Magnesium cation; 3',5'-Cyclic AMP; D-myo-Inositol 1,4,5-trisphosphate; Sodium cation

Related pathways
* MAPK signaling pathway; Calcium signaling pathway; Glutamatergic synapse
